Coenzyme metabolism > chlorophyll metabolism > chlorophyll biosynthesis > de novo phytyl-diphosphate biosynthesis
Triticum turgidum, MapMan bin assignment (PLAZA 5.0)

Identifier: 7.13.1.8
Parent bin: Coenzyme metabolism > chlorophyll metabolism > chlorophyll biosynthesis
Child terms with annotated genes: Coenzyme metabolism > chlorophyll metabolism > chlorophyll biosynthesis > de novo phytyl-diphosphate biosynthesis > geranylgeranyl reductase (CHLP) (4)

Coenzyme metabolism > chlorophyll metabolism > chlorophyll biosynthesis > de novo phytyl-diphosphate biosynthesis > geranylgeranyl reductase (CHLP) (4):
TRITD3Av1G087520, TRITD3Bv1G091000, TRITD6Av1G189200, TRITD6Bv1G179410
